Organism: Setaria italica
Source: SetariaCyc table of 20230103 (computationally predicted pathway/genome database)

Reaction steps:
1. L-serine + acetyl-CoA => O-acetyl-L-serine + coenzyme A (EC 2.3.1.30)
   enzyme: serine acetyltransferase, encoded by Seita.5G300000, Seita.9G505400, Seita.9G550300, Seita.3G167400
2. O-acetyl-L-serine + hydrogen sulfide => L-cysteine + acetate + H+ (EC 2.5.1.47)
   enzyme: O-acetylserine sulfhydrylase, encoded by Seita.5G064500, Seita.5G357800, Seita.9G490000, Seita.1G035300, Seita.7G096600, Seita.4G075200, Seita.4G074600, Seita.4G074900, Seita.4G074700, Seita.3G397200

Genes (14): Seita.5G300000, Seita.9G505400, Seita.9G550300, Seita.3G167400, Seita.5G064500, Seita.5G357800, Seita.9G490000, Seita.1G035300, Seita.7G096600, Seita.4G075200, Seita.4G074600, Seita.4G074900, Seita.4G074700, Seita.3G397200

The pathway described above is: L-cysteine biosynthesis I

Identifier: CYSTSYN-PWY
Pathway class: L-cysteine Biosynthesis
Linked pathways: L-cysteine -> L-methionine biosynthesis I; L-serine -> L-serine biosynthesis I
Evidence in the reference record: experimental

Summary (from the reference record of this pathway):
Cysteine biosynthesis represents the final step of sulfate assimilatory reduction and the sole entry point of reduced sulfur into an organic form in plants. Serine provides the amino acid backbone for cysteine synthesis which proceeds via the acetyl-activated intermediate O-acetylserine. Cysteine is not only a protein constituent, but a substrate for methionine biosynthesis, and a precursor for the synthesis of essential molecules such as glutathione, thiamine, biotin and coenzyme A. Both enzymes and the whole pathway occur in plastids, cytosol, and mitochondria. There are possible cross-talk and compensation of cysteine biosynthesis among the three subcellular locations[PMID 17293560]. Regulation mechanisms (reviewed in[PMID 16386330]): SAT activity limits the rate of cysteine formation. The cytosolic SAT isoforms are feedback inhibited by cysteine. In addition, SAT activity is regulated via the cysteine synthase complex (CSC) which consists of a dimmer of homotrimer SAT and a homodimer OAS-TL. By forming the complex, SAT becomes active whereas OAS-TL becomes inactive. When sulfide is in limited supply and OAS accumulates, it triggers the dissociation of the CSC complex. Thus SAT becomes inactive and consequently the consumption of serine and acetyl-CoA stops. The Arabidopsis genome contains five SAT genes and nine OAS-TL genes. SAT1, 3 and 5 are the predominantly expressed isoforms. The high Km of SAT2 and 4 suggests these two isoforms not likely important for cysteine biosynthesis in vivo[PMID 15579666]. OAS-TL A1, B and C are the three most expressed OAS-TL genes and the activities of the three isoforms have been characterized[PMID 10940562].
